A KEGG organism pathway
Organism: Peterkaempfera podocarpi (Prokaryotes > Bacteria > Actinomycetota > Peterkaempfera)
Derived from the reference map by orthology, which does not show that the pathway is active here.
Only part of this genome's gene assignments is listed here.

[Reaction sequence 1 (genes listed for only part of it)]
Step 1: 5-Phospho-alpha-D-ribose 1-diphosphate <=> 1-(5-Phospho-D-ribosyl)-ATP. 1-(5-Phospho-D-ribosyl)-ATP + Diphosphate <=> ATP + 5-Phospho-alpha-D-ribose 1-diphosphate (R01071, EC 2.4.2.17). Catalysed by ATP phosphoribosyltransferase: hisG (AB0761_07555).
Step 2: 1-(5-Phospho-D-ribosyl)-ATP => Phosphoribosyl-AMP. Reaction R04035.
Step 3: Phosphoribosyl-AMP => 5-(5-Phospho-D-ribosylaminoformimino)-1-(5-phosphoribosyl)-imidazole-4-carboxamide. Phosphoribosyl-AMP + H2O <=> 5-(5-Phospho-D-ribosylaminoformimino)-1-(5-phosphoribosyl)-imidazole-4-carboxamide (R04037, EC 3.5.4.19). Catalysed by phosphoribosyl-AMP cyclohydrolase: hisI (AB0761_29225).
Step 4: 5-(5-Phospho-D-ribosylaminoformimino)-1-(5-phosphoribosyl)-imidazole-4-carboxamide => N-(5'-Phospho-D-1'-ribulosylformimino)-5-amino-1-(5''-phospho-D-ribosyl)-4-imidazolecarboxamide. Reaction R04640.
Step 5: N-(5'-Phospho-D-1'-ribulosylformimino)-5-amino-1-(5''-phospho-D-ribosyl)-4-imidazolecarboxamide => D-erythro-1-(Imidazol-4-yl)glycerol 3-phosphate. N-(5'-Phospho-D-1'-ribulosylformimino)-5-amino-1-(5''-phospho-D-ribosyl)-4-imidazolecarboxamide + L-Glutamine <=> D-erythro-1-(Imidazol-4-yl)glycerol 3-phosphate + 1-(5'-Phosphoribosyl)-5-amino-4-imidazolecarboxamide + L-Glutamate (R04558, EC 4.3.2.10). Catalysed by imidazole glycerol-phosphate synthase subunit HisF: hisF (AB0761_29210); imidazole glycerol-phosphate synthase subunit HisH: hisH (AB0761_29195).
Step 6: D-erythro-1-(Imidazol-4-yl)glycerol 3-phosphate => 3-(Imidazol-4-yl)-2-oxopropyl phosphate. Reaction R03457.
Step 7: 3-(Imidazol-4-yl)-2-oxopropyl phosphate <=> L-Histidinol phosphate. Reaction R03243.
Step 8: L-Histidinol phosphate => L-Histidinol. Reaction R03013.
Step 9: L-Histidinol => L-Histidinal. L-Histidinol + NAD+ <=> L-Histidinal + NADH + H+ (R03012, EC 1.1.1.23). Catalysed by histidinol dehydrogenase: hisD (AB0761_29175).
Step 10: L-Histidinal => L-Histidine. L-Histidinal + H2O + NAD+ <=> L-Histidine + NADH + H+ (R01163, EC 1.1.1.23). Catalysed by histidinol dehydrogenase: hisD.

[Reaction sequence 2 (genes listed for only part of it)]
Step 1: L-Glutamate + L-Cysteine => gamma-L-Glutamyl-L-cysteine. ATP + L-Glutamate + L-Cysteine <=> ADP + Orthophosphate + gamma-L-Glutamyl-L-cysteine (R00894, EC 6.3.2.2). Catalysed by glutamate---cysteine ligase: egtA (AB0761_30865).
Step 2: New starting compound: L-Histidine => Hercynine. L-Histidine + 3 S-Adenosyl-L-methionine + H+ <=> Hercynine + 3 S-Adenosyl-L-homocysteine (R01169, EC 2.1.1.44). Catalysed by L-histidine Nalpha-methyltransferase: egtD (AB0761_30880).
Step 3: gamma-L-Glutamyl-L-cysteine + Hercynine => gamma-L-Glutamyl-S-(hercyn-2-yl)-L-cysteine S-oxide. Hercynine + gamma-L-Glutamyl-L-cysteine + Oxygen <=> gamma-L-Glutamyl-S-(hercyn-2-yl)-L-cysteine S-oxide + H2O (R11013, EC 1.14.99.50). Catalysed by gamma-glutamyl hercynylcysteine S-oxide synthase: egtB (AB0761_30870).
Step 4: gamma-L-Glutamyl-S-(hercyn-2-yl)-L-cysteine S-oxide => S-(Hercyn-2-yl)-L-cysteine S-oxide. gamma-L-Glutamyl-S-(hercyn-2-yl)-L-cysteine S-oxide + H2O <=> S-(Hercyn-2-yl)-L-cysteine S-oxide + L-Glutamate (R11021, EC 3.5.1.118). Catalysed by gamma-glutamyl hercynylcysteine S-oxide hydrolase: egtC (AB0761_30875).
Step 5: S-(Hercyn-2-yl)-L-cysteine S-oxide => Ergothioneine. Reaction R11023.

[Further reactions]
  L-Histidine => Urocanate. L-Histidine <=> Urocanate + Ammonia (R01168, EC 4.3.1.3). Catalysed by histidine ammonia-lyase: hutH (AB0761_23060).
  4-Imidazolone-5-propanoate => N-Formimino-L-glutamate. 4-Imidazolone-5-propanoate + H2O <=> N-Formimino-L-glutamate (R02288, EC 3.5.2.7). Catalysed by imidazolonepropionase: hutI (AB0761_23125).
  Imidazole-4-acetaldehyde => Imidazole-4-acetate. Imidazole-4-acetaldehyde + NAD+ + H2O <=> Imidazole-4-acetate + NADH + H+ (R04065, EC 1.2.1.3). Catalysed by aldehyde dehydrogenase (NAD+): AB0761_37560.

Name of this pathway: Histidine metabolism - Peterkaempfera podocarpi
KEGG pathway ppod00340
Class: Metabolism > Amino acid metabolism

[Modules complete in this genome]
  Histidine biosynthesis, PRPP => histidine (M00026)
